A KEGG organism pathway
Organism: Myroides odoratus (Prokaryotes > Bacteria > Bacteroidota > Myroides)
The steps and any description are KEGG's general ones. This genome's genes are matched to them by orthology.

[Reaction sequence 1]
1) Phosphatidate => CDP-diacylglycerol. CTP + Phosphatidate <=> Diphosphate + CDP-diacylglycerol (R01799, EC 2.7.7.41). Catalysed by phosphatidate cytidylyltransferase: I6I89_13340.
2) CDP-diacylglycerol => Phosphatidylserine. CDP-diacylglycerol + L-Serine <=> CMP + Phosphatidylserine (R01800, EC 2.7.8.8). Catalysed by CDP-diacylglycerol---serine O-phosphatidyltransferase: I6I89_02260.
3) Phosphatidylserine => Phosphatidylethanolamine. Phosphatidylserine <=> Phosphatidylethanolamine + CO2 (R02055, EC 4.1.1.65). Catalysed by phosphatidylserine decarboxylase: I6I89_08765, I6I89_13345.

[Further reactions]
Phosphatidylcholine => Choline phosphate + 1,2-Diacyl-sn-glycerol. Phosphatidylcholine + H2O <=> 1,2-Diacyl-sn-glycerol + Choline phosphate (R01312, EC 3.1.4.3). Catalysed by phospholipase C: I6I89_04720.
Phosphatidylcholine => 1-Acyl-sn-glycero-3-phosphocholine. Phosphatidylcholine + H2O <=> 1-Acyl-sn-glycero-3-phosphocholine + Fatty acid (R01315, EC 3.1.1.4). Catalysed by phospholipase A1/A2: I6I89_06860.
Phosphatidylcholine => 2-Acyl-sn-glycero-3-phosphocholine. Phosphatidylcholine + H2O <=> 2-Acyl-sn-glycero-3-phosphocholine + Fatty acid (R01316, EC 3.1.1.32). Catalysed by phospholipase A1/A2: I6I89_06860.
sn-Glycero-3-phosphocholine => sn-Glycerol 3-phosphate + Choline. sn-Glycero-3-phosphocholine + H2O <=> Choline + sn-Glycerol 3-phosphate (R01030, EC 3.1.4.46). Catalysed by glycerophosphoryl diester phosphodiesterase: I6I89_01185.
sn-Glycerol 3-phosphate <=> Glycerone phosphate. sn-Glycerol 3-phosphate + NAD+ <=> Glycerone phosphate + NADH + H+ (R00842, EC 1.1.1.94). Catalysed by glycerol-3-phosphate dehydrogenase (NAD(P)+): I6I89_16370.
1-Acyl-sn-glycerol 3-phosphate => Phosphatidate. Phosphatidate + CoA <=> 1-Acyl-sn-glycerol 3-phosphate + Acyl-CoA (R02241, EC 2.3.1.51). Catalysed by 1-acyl-sn-glycerol-3-phosphate acyltransferase: I6I89_16420, I6I89_17520.
sn-Glycerol 3-phosphate <=> Glycerone phosphate. sn-Glycerol 3-phosphate + NADP+ <=> Glycerone phosphate + NADPH + H+ (R00844, EC 1.1.1.94). Catalysed by glycerol-3-phosphate dehydrogenase (NAD(P)+): I6I89_16370.
sn-Glycerol 3-phosphate => CDP-glycerol. CTP + sn-Glycerol 3-phosphate <=> Diphosphate + CDP-glycerol (R00856, EC 2.7.7.39). Catalysed by glycerol-3-phosphate cytidylyltransferase: I6I89_09260.
Phosphatidylserine => 2-Acyl-sn-glycero-3-phosphoserine. Phosphatidylserine + H2O <=> 2-Acyl-sn-glycero-3-phosphoserine + Fatty acid (R04034, EC 3.1.1.32). Catalysed by phospholipase A1/A2: I6I89_06860.
Phosphatidylethanolamine => Ethanolamine phosphate + 1,2-Diacyl-sn-glycerol. Phosphatidylethanolamine + H2O <=> 1,2-Diacyl-sn-glycerol + Ethanolamine phosphate (R02052, EC 3.1.4.3). Catalysed by phospholipase C: I6I89_04720.
Phosphatidylethanolamine => 1-Acyl-sn-glycero-3-phosphoethanolamine. Phosphatidylethanolamine + H2O <=> 1-Acyl-sn-glycero-3-phosphoethanolamine + Fatty acid (R02053, EC 3.1.1.4). Catalysed by phospholipase A1/A2: I6I89_06860.
sn-Glycero-3-phosphoethanolamine => Ethanolamine + sn-Glycerol 3-phosphate. sn-Glycero-3-phosphoethanolamine + H2O <=> Ethanolamine + sn-Glycerol 3-phosphate (R01470, EC 3.1.4.46). Catalysed by glycerophosphoryl diester phosphodiesterase: I6I89_01185.
Phosphatidylethanolamine => 2-Acyl-sn-glycero-3-phosphoethanolamine. Phosphatidylethanolamine + H2O <=> 2-Acyl-sn-glycero-3-phosphoethanolamine + Fatty acid (R02054, EC 3.1.1.32). Catalysed by phospholipase A1/A2: I6I89_06860.
Phosphatidylglycerol => 1,2-Diacyl-sn-glycerol + 1,2-Diacyl-sn-glycerol. Phosphatidylglycerol + H2O <=> 1,2-Diacyl-sn-glycerol + sn-Glycerol 3-phosphate (R02027, EC 3.1.4.3). Catalysed by phospholipase C: I6I89_04720.
Phosphatidylglycerol => Cardiolipin. 2 Phosphatidylglycerol <=> Cardiolipin + Glycerol (R07390, EC 2.7.8.-). Catalysed by cardiolipin synthase A/B: cls (I6I89_02230).

Name of this pathway: Glycerophospholipid metabolism - Myroides odoratus
KEGG pathway moa00564
Class: Metabolism > Lipid metabolism

[Modules complete in this genome]
Phosphatidylethanolamine (PE) biosynthesis, PA => PS => PE (M00093)
